Organism: Candidatus Profftella armatura. Proteins placed by automatic annotation (unreviewed entries).

Sub-pathway: S-adenosyl-L-methionine from L-methionine
Step 1 of 1: methionine adenosyltransferase (EC 2.5.1.6). Genes: metK (SSDC_01855, S5R8Y0)
  L-methionine + ATP + H2O = S-adenosyl-L-methionine + phosphate + diphosphate [RHEA:21080]

Pathway: S-adenosyl-L-methionine biosynthesis (amino-acid biosynthesis) in Candidatus Profftella armatura.
